A KEGG organism pathway
Organism: Staphylococcus debuckii (Prokaryotes > Bacteria > Bacilli > Staphylococcus)
Derived from the reference map by orthology, which does not show that the pathway is active here.

## Reaction sequence 1
1) Chorismate => Anthranilate. Chorismate + Ammonia <=> Anthranilate + Pyruvate + H2O (R00985, EC 4.1.3.27). Catalysed by anthranilate synthase component I: CNQ82_06895; anthranilate synthase component II: CNQ82_06900. Alternatively: Chorismate + L-Glutamine <=> Anthranilate + Pyruvate + L-Glutamate (R00986, EC 4.1.3.27). Catalysed by anthranilate synthase component I: CNQ82_06895; anthranilate synthase component II: CNQ82_06900.
2) Anthranilate <=> N-(5-Phospho-D-ribosyl)anthranilate. N-(5-Phospho-D-ribosyl)anthranilate + Diphosphate <=> Anthranilate + 5-Phospho-alpha-D-ribose 1-diphosphate (R01073, EC 2.4.2.18). Catalysed by anthranilate phosphoribosyltransferase: trpD (CNQ82_06905).
3) N-(5-Phospho-D-ribosyl)anthranilate <=> 1-(2-Carboxyphenylamino)-1-deoxy-D-ribulose 5-phosphate (R03509, EC 5.3.1.24). Catalysed by phosphoribosylanthranilate isomerase: CNQ82_06915.
4) 1-(2-Carboxyphenylamino)-1-deoxy-D-ribulose 5-phosphate <=> Indoleglycerol phosphate. 1-(2-Carboxyphenylamino)-1-deoxy-D-ribulose 5-phosphate <=> Indoleglycerol phosphate + CO2 + H2O (R03508, EC 4.1.1.48). Catalysed by indole-3-glycerol phosphate synthase: trpC (CNQ82_06910).
5) Indoleglycerol phosphate <=> L-Tryptophan. L-Serine + Indoleglycerol phosphate <=> L-Tryptophan + D-Glyceraldehyde 3-phosphate + H2O (R02722, EC 4.2.1.20). Catalysed by tryptophan synthase alpha chain: CNQ82_06925; tryptophan synthase beta chain: trpB (CNQ82_06920).

## Reaction sequence 2 (genes listed for only part of it)
1) Phosphoenolpyruvate + D-Erythrose 4-phosphate => 2-Dehydro-3-deoxy-D-arabino-heptonate 7-phosphate. Phosphoenolpyruvate + D-Erythrose 4-phosphate + H2O <=> 2-Dehydro-3-deoxy-D-arabino-heptonate 7-phosphate + Orthophosphate (R01826, EC 2.5.1.54). Catalysed by 3-deoxy-7-phosphoheptulonate synthase / chorismate mutase: aroF (CNQ82_08510).
2) 2-Dehydro-3-deoxy-D-arabino-heptonate 7-phosphate => 3-Dehydroquinate. 2-Dehydro-3-deoxy-D-arabino-heptonate 7-phosphate <=> 3-Dehydroquinate + Orthophosphate (R03083, EC 4.2.3.4). Catalysed by 3-dehydroquinate synthase: CNQ82_07335.
3) 3-Dehydroquinate <=> 3-Dehydroshikimate. 3-Dehydroquinate <=> 3-Dehydroshikimate + H2O (R03084, EC 4.2.1.10). Catalysed by 3-dehydroquinate dehydratase I: CNQ82_03955.
4) 3-Dehydroshikimate <=> Shikimate. Shikimate + NADP+ <=> 3-Dehydroshikimate + NADPH + H+ (R02413, EC 1.1.1.25). Catalysed by shikimate dehydrogenase: aroE (CNQ82_07920).
5) Shikimate => Shikimate 3-phosphate. Reaction R02412. No gene is listed for this step.
6) Shikimate 3-phosphate <=> 5-O-(1-Carboxyvinyl)-3-phosphoshikimate. Phosphoenolpyruvate + Shikimate 3-phosphate <=> Orthophosphate + 5-O-(1-Carboxyvinyl)-3-phosphoshikimate (R03460, EC 2.5.1.19). Catalysed by 3-phosphoshikimate 1-carboxyvinyltransferase: aroA (CNQ82_07330).
7) 5-O-(1-Carboxyvinyl)-3-phosphoshikimate => Chorismate. 5-O-(1-Carboxyvinyl)-3-phosphoshikimate <=> Chorismate + Orthophosphate (R01714, EC 4.2.3.5). Catalysed by chorismate synthase: CNQ82_07340.

## Reaction sequence 3
1) Chorismate <=> Prephenate (R01715, EC 5.4.99.5). Catalysed by chorismate mutase: CNQ82_08100; 3-deoxy-7-phosphoheptulonate synthase / chorismate mutase: aroF.
2) Prephenate => Phenylpyruvate. Prephenate <=> Phenylpyruvate + H2O + CO2 (R01373, EC 4.2.1.51). Catalysed by prephenate dehydratase: CNQ82_09410.
3) Phenylpyruvate <=> L-Phenylalanine. L-Phenylalanine + 2-Oxoglutarate <=> Phenylpyruvate + L-Glutamate (R00694, EC 2.6.1.9). Catalysed by histidinol-phosphate aminotransferase: hisC (CNQ82_03540), CNQ82_04900.

## Reaction sequence 4
1) Chorismate <=> Prephenate. Reaction R01715 (CNQ82_08100, aroF), as in step 1 of reaction sequence 3.
2) Prephenate <=> 3-(4-Hydroxyphenyl)pyruvate. Prephenate + NAD+ <=> 3-(4-Hydroxyphenyl)pyruvate + CO2 + NADH + H+ (R01728, EC 1.3.1.12). Catalysed by prephenate dehydrogenase: CNQ82_06885.
3) 3-(4-Hydroxyphenyl)pyruvate <=> L-Tyrosine. L-Tyrosine + 2-Oxoglutarate <=> 3-(4-Hydroxyphenyl)pyruvate + L-Glutamate (R00734, EC 2.6.1.9). Catalysed by histidinol-phosphate aminotransferase: hisC, CNQ82_04900.

## Further reactions
L-Arogenate => L-Phenylalanine. L-Arogenate <=> L-Phenylalanine + H2O + CO2 (R00691, EC 4.2.1.51). Catalysed by prephenate dehydratase: CNQ82_09410.
Indoleglycerol phosphate <=> Indole. Indoleglycerol phosphate <=> Indole + D-Glyceraldehyde 3-phosphate (R02340, EC 4.2.1.20). Catalysed by tryptophan synthase alpha chain: CNQ82_06925; tryptophan synthase beta chain: trpB.
Indole => L-Tryptophan. L-Serine + Indole <=> L-Tryptophan + H2O (R00674, EC 4.2.1.20). Catalysed by tryptophan synthase alpha chain: CNQ82_06925; tryptophan synthase beta chain: trpB.

This pathway is Phenylalanine, tyrosine and tryptophan biosynthesis - Staphylococcus debuckii.
KEGG pathway sdb00400
Class: Metabolism > Amino acid metabolism

## Modules complete in this genome
Tryptophan biosynthesis, chorismate => tryptophan (M00023)
